One subsystem of Aeromonas_bestiarum_S11_bc11_testmultiplegenomes (TheMEMOLab/SalmonMicrobialGenomeAtlas_SMGA), a genome-scale metabolic model of Aeromonas bestiarum: 6 reactions and 5 genes.

1. 4-amino-2-methyl-5-phosphomethylpyrimidine synthetase
   5-amino-1-(5-phospho-D-ribosyl)imidazole + H2O + NAD+ -> 4-Amino-2-methyl-5-phosphomethylpyrimidine + 2 Formate + 3 H+ + NADH  (cytosol)
   Genes: Aeromonas_bestiarum_S11_bc11__testmultiplegenomes.RAST.CDS.4478

2. phosphomethylpyrimidine kinase, EC 2.7.4.7
   4-Amino-2-methyl-5-phosphomethylpyrimidine + ATP -> 2-Methyl-4-amino-5-hydroxymethylpyrimidine diphosphate + ADP  (cytosol)
   Genes: Aeromonas_bestiarum_S11_bc11__testmultiplegenomes.RAST.CDS.4477

3. thiamine-phosphate diphosphorylase, EC 2.5.1.3
   2-Methyl-4-amino-5-hydroxymethylpyrimidine diphosphate + 4-Methyl-5-(2-phosphoethyl)-thiazole + H+ -> Diphosphate + Thiamin monophosphate  (cytosol)
   Genes: Aeromonas_bestiarum_S11_bc11__testmultiplegenomes.RAST.CDS.4477

4. thiamine-phosphate kinase, EC 2.7.4.16
   ATP + Thiamin monophosphate -> ADP + Thiamine diphosphate  (cytosol)
   Genes: Aeromonas_bestiarum_S11_bc11__testmultiplegenomes.RAST.CDS.3875 or Aeromonas_bestiarum_S11_bc11__testmultiplegenomes.RAST.CDS.3874

5. hydroxymethylpyrimidine kinase (ATP), EC 2.7.1.49
   4-Amino-5-hydroxymethyl-2-methylpyrimidine + ATP -> 4-Amino-2-methyl-5-phosphomethylpyrimidine + ADP + H+  (cytosol)
   Genes: Aeromonas_bestiarum_S11_bc11__testmultiplegenomes.RAST.CDS.4477

6. thiamine kinase, EC 2.7.1.89
   ATP + Thiamin -> ADP + H+ + Thiamin monophosphate  (cytosol)
   Genes: Aeromonas_bestiarum_S11_bc11__testmultiplegenomes.RAST.CDS.2924

Subsystem: Thiamine metabolism